Anaplerotic Reactions in Ornithinibacillus scapharcae TW25
Subsystem of EMBL GEMs Ornithinibacillus scapharcae TW25, a genome-scale metabolic model of Ornithinibacillus scapharcae TW25. It holds 6 reactions and 6 genes.
The model file names no subsystems; reactions are grouped by the subsystem or pathway that their identifiers have in BiGG, VMH, KEGG or MetaCyc, so a group may be only a fragment of its pathway.

1. Isocitrate lyase (ICL), EC 4.1.3.1
   Isocitrate => Glyoxylate + Succinate  (cytosol)
   Genes: WP_010098818.1

2. Malate synthase (MALS), EC 2.3.3.9
   Acetyl-CoA + Glyoxylate + H2O => CoA + H+ + L-Malate  (cytosol)
   Genes: WP_010098819.1

3. Malic enzyme (NAD) (ME1), EC 1.1.1.39
   L-Malate + NAD+ => CO2 + NADH + Pyruvate  (cytosol)
   Genes: WP_081472504.1

4. Malic enzyme (NADP) (ME2), EC 1.1.1.40
   L-Malate + NADP+ => CO2 + NADPH + Pyruvate  (cytosol)
   Genes: WP_081472504.1

5. Inorganic diphosphatase (PPA), EC 3.6.1.1
   H2O + Diphosphate => H+ + 2 Phosphate  (cytosol)
   Genes: WP_010098921.1 or WP_010099156.1

6. Phosphoenolpyruvate carboxykinase (PPCK), EC 4.1.1.49
   ATP + Oxaloacetate => ADP + CO2 + Phosphoenolpyruvate  (cytosol)
   Genes: WP_010097095.1

Genes: WP_010098818.1, WP_010098819.1, WP_081472504.1, WP_010098921.1, WP_010099156.1, WP_010097095.1